MapMan bin: Photosynthesis > photophosphorylation > photosystem II > assembly > psbJ/psbN-translation activator (LPE1)
Species: Manihot esculenta
Database: MapMan bin assignment (MapMan store resource 540)
Identifier: 1.1.1.3.18
Parent bin: Photosynthesis > photophosphorylation > photosystem II > assembly

Genes assigned to this bin (1):
- LOC110604760 (protein LOW PHOTOSYNTHETIC EFFICIENCY 1, chloroplastic)
